One subsystem of EMBL GEMs Shewanella baltica OS678, a genome-scale metabolic model of Shewanella baltica OS678: 3 reactions and 3 genes.
The model file names no subsystems; reactions are grouped by the subsystem or pathway that their identifiers have in BiGG, VMH, KEGG or MetaCyc, so a group may be only a fragment of its pathway.

1. Glycine C acetyltransferase  irreversible, EC 2.3.1.37
   L-2-Amino-3-oxobutanoate + Coenzyme A => Acetyl-CoA + Glycine  (cytosol)
   Genes: SBAL678_RS46045 [WP_006084744_1]

2. L-allo-Threonine Aldolase, EC 4.1.2.5
   L-Allo-threonine => Acetaldehyde + Glycine  (cytosol)
   Genes: glyA [WP_006082644_1] or ltaE [WP_006085697_1]

3. Threonine aldolase, EC 4.1.2.5
   L-Threonine => Acetaldehyde + Glycine  (cytosol)
   Genes: glyA [WP_006082644_1] or ltaE [WP_006085697_1]

Subsystem: Glycine, serine, alanine, and threonine metabolism